Cobalamin transport and metabolism - Marinobacter sp. JH2
KEGG pathway marj04980
Organism: Marinobacter sp. JH2 (Prokaryotes > Bacteria > other Gammaproteobacteria > Marinobacter)
Derived from the reference map by orthology, which does not show that the pathway is active here.
Class: Organismal Systems > Digestive system

Interactions and regulation (reference wiring, genes placed by orthology)
cobO_1 activates Cob(II)alamin by binding.

Genes
cobO_1 (MARI_07420): cobalamin adenosyltransferase [K00798; EC 2.5.1.17]
metH (MARI_11980): methionine synthase [K00548; EC 2.1.1.13]
